L-ascorbate biosynthesis I (L-galactose pathway)

Organism: Physcomitrella patens
Source: MossCyc enzyme list, placed on PMN pathways by enzyme name (computationally predicted pathway/genome database)

Reactions in order:
1. β-D-fructofuranose 6-phosphate <=> D-mannopyranose 6-phosphate (EC 5.3.1.8; MANNPISOM-RXN)
   enzyme: mannose-6-phosphate isomerase, encoded by Pp3c6_14770, Pp3c16_5490
2. D-mannopyranose 6-phosphate => α-D-mannose 1-phosphate (EC 5.4.2.8; PHOSMANMUT-RXN)
   enzyme: phosphomannomutase, encoded by Pp3c20_2120, Pp3c23_11670
3. H+ + α-D-mannose 1-phosphate + GTP => GDP-α-D-mannose + diphosphate (EC 2.7.7.13; 2.7.7.13-RXN)
   enzyme: mannose-1-phosphate guanylyltransferase, encoded by Pp3c20_18250, Pp3c8_6500, Pp3c8_6490, Pp3c1_20410, Pp3c4_3260, Pp3c24_4010
4. GDP-α-D-mannose <=> GDP-β-L-galactose (EC 5.1.3.18; RXN-1882)
   enzyme: GDP-D-mannose:GDP-L-gulose epimerase, encoded by Pp3c2_7940, Pp3c23_6850, Pp3c17_15920, Pp3c1_30660, Pp3c3_10859
5. GDP-β-L-galactose + phosphate => H+ + GDP + β-L-galactose 1-phosphate (EC 2.7.7.69; RXNQT-4141)
   enzyme: GDP-L-galactose phosphorylase, encoded by Pp3c20_6430, Pp3c8_17430, Pp3c24_16040
6. β-L-galactose 1-phosphate + H2O => L-galactopyranose + phosphate (EC 3.1.3.93; RXNQT-4142)
   enzyme: L-galactose 1-phosphate phosphatase, encoded by Pp3c21_5760, Pp3c11_19670, Pp3c14_5280, Pp3c22_4630, Pp3c7_6620
7. L-galactopyranose + NAD+ => H+ + L-galactono-1,4-lactone + NADH (EC 1.1.1.316; RXN-1884)
   enzyme: L-galactose dehydrogenase, encoded by Pp3c1_9660, Pp3c7_4940
8. 2 oxidized c-type cytochrome + L-galactono-1,4-lactone => L-ascorbate + 2 reduced c-type cytochrome + 3 H+ (EC 1.3.2.3; GALACTONOLACTONE-DEHYDROGENASE-RXN)
   enzyme: L-galactono-1,4-lactone dehydrogenase, encoded by Pp3c14_20870

Genes (26): Pp3c6_14770, Pp3c16_5490, Pp3c20_2120, Pp3c23_11670, Pp3c20_18250, Pp3c8_6500, Pp3c8_6490, Pp3c1_20410, Pp3c4_3260, Pp3c24_4010, Pp3c2_7940, Pp3c23_6850, Pp3c17_15920, Pp3c1_30660, Pp3c3_10859, Pp3c20_6430, Pp3c8_17430, Pp3c24_16040, Pp3c21_5760, Pp3c11_19670, Pp3c14_5280, Pp3c22_4630, Pp3c7_6620, Pp3c1_9660, Pp3c7_4940, Pp3c14_20870

Identifier: PWY-882
Synonyms: vitamin C biosynthesis; ascorbic acid biosynthesis; L-ascorbic acid biosynthesis I; Smirnoff-Wheeler pathway
Pathway class: Ascorbate Biosynthesis
Evidence in the reference record: computational

Summary (from the reference record of this pathway):
Ascorbate (vitamin C) is an important antioxidant and an enzyme cofactor. Higher plants and higher animals (but not humans) can synthesize ascorbate. Plants provide the major dietary vitamin C source for humans. The plant ascorbate biosynthesis pathways have only been recently proposed. They differ from what was found in mammals. About the different routes of ascorbate biosynthesis in plants: The existence of alternative routes in plants and the contribution of each route to ascorbate biosynthesis in vivo have been under debate. Wheeler et al originally proposed a so called linear L-galactose pathway (depicted here) that will require PMI (phosphomannose isomerase), PMM (phosphomannomutase) and VTC1 (GDP-D-mannose pyrophosphorylase) among the others [PMID 9620799]. The failure of detecting PMI activity in many plants in the past has prompted the search for alternative routes and the subsequent proposal of the L-gulose pathway (see L-ascorbate biosynthesis II (plants, L-gulose pathway)) [PMID 12954627], VTC2 cycle (see VTC2 cycle) [PMID 17485667], and extended VTC2 cycle (see extended VTC2 cycle) [PMID 17950389]. However, the recent detection of PMI activity in Arabidopsis, the lower ascorbate contents observed in a PMI silencing line of tobacco, and conversely the higher ascorbate contents obtained in a PMI over-expressing line, and the lower ascorbate levels in the Arabidopsis VTC1 mutants all argue in favor of the linear L-galactose pathway (reviewed in [PMID 18824398]). Another controversial is on VTC2/VTC5. Two activities of VTC2 have been reported, GDP-L-galactose phosphorylase and GDP-L-galactose: hexose-1-P guanylyltransferase. One study suggested the major activity of VTC2 being the guanylyltransferase activity [PMID 17485667], whereas another study suggested phosphorylase being the major activity of VTC2 [PMID 17462988]. The guanylyltransferase activity is critical for the VTC2 cycle and the extended VTC2 cycle. Nonetheless, both activities lead to the formation of L-galactose-1-P, an intermediate in the L-galactose pathway. Arabidopsis double mutants of VTC2/VTC5 are seedling lethal, which can be rescued by supplementation with L-galactose [PMID 17877701]. It demonstrates that the L-galactose pathway is a critical source of ascorbate, at least in Arabidopsis. The extended VTC2 cycle, includes an extra yet unidentified enzyme in comparison with the VTC2 cycle. The putative GDP-D-mannose 2"-epimerase catalyzes the reversible conversion of GDP-D-glucose to GDP-D-mannose. GDP-D-glucose, that can be formed by VTC2, strongly inhibits the GDP-D-mannose 3",5"-epimerase, another enzyme in the VTC2 cycle. Thus, the conversion of the "toxic" GDP-D-glucose by the extended VTC2 cycle puts the pathway in favor over the original VTC2 cycle (reviewed in [PMID 17950389]). In addition, the extended VTC2 cycle can make direct use of D-glucose-1-P which is derived from photosynthesis. The intermediate GDP-sugars in ascorbate biosynthesis are also substrates for cell wall polysaccharides and protein glycosylation. Regulation of ascorbate biosynthesis: Ascorabte biosynthesis is regulated at multiple levels (reviewed in [PMID 18824398]). Jasmonates, which have been shown to increase ascorbate levels in Arabidopsis, were found to induce expression of several genes in the ascorbate biosynthesis pathway, including VTC1, GME (GDP-D-mannose 3",5"-epimerase), and VTC2/VTC5. In addition, VTC2/VTC5, VTC4 (L-galactose-1-P phosphatase), and L-galactono-1,4-lactone dehydrogenase which catalyzes the last step of the L-galactose pathway, were shown regulated by light. The enzyme activity of GME was found under feedback inhibition. Feedback inhibition of VTC2, not at the enzyme activity level, were indicated at the transcriptional level. Experiments with Arabidopsis cell suspension culture indicate that the rate limiting step in ascorbate biosynthesis occurs between D-mannose and L-galactose [PMID 10517845, 16413588]. GME possibly catalyzes the rate limiting step in this pathway [PMID 16413588].
